Path2Models BMID000000141450: Ascorbate and aldarate metabolism
Organism: Alteromonas sp. (strain SN2)
3 reactions and 3 genes.
The model assigns no subsystems; reactions are grouped by the KEGG pathway of their KEGG reaction, so a group may be only a fragment of its pathway. Arrows are two-way because the pipeline did not curate directions.

- H2O + NADP(+) + 2,5-dioxopentanoate <=> 2 H(+) + 2-oxoglutarate + NADPH in the intracellular. 2,5-dioxopentanoate:NADP+ 5-oxidoreductase (EC 1.2.1.-, 1.2.1.26, 1.2.1.3), encoded by exaC or AMBT_RS15550.
- H2O + UDP-D-glucose(2-) + 2 NAD(+) <=> 3 H(+) + 2 NADH(2-) + UDP-alpha-D-glucuronate(3-) in the intracellular. UDP-glucose:NAD+ 6-oxidoreductase (EC 1.1.1.22), encoded by AMBT_RS18520.
- 3 H(+) + NADH(2-) + D-glucarate <=> D-glucurono-6,3-lactone + 2 H2O + NAD(+) in the intracellular. D-Glucuronolactone:NAD+ oxidoreductase (EC 1.2.1.3), encoded by exaC or AMBT_RS15550.

Genes: AMBT_RS18520, exaC, AMBT_RS15550